Pathway: Teichoic acid biosynthesis - Acidovorax sacchari
KEGG pathway asah00552
Organism: Acidovorax sacchari (Prokaryotes > Bacteria > Betaproteobacteria > Acidovorax)
Derived from the reference map by orthology, which does not show that the pathway is active here.
Only part of this genome's gene assignments is listed here.
Class: Metabolism > Glycan biosynthesis and metabolism

Reactions
- di-trans,poly-cis-Undecaprenyl diphosphate => di-trans,poly-cis-Undecaprenyl phosphate. di-trans,poly-cis-Undecaprenyl diphosphate + H2O <=> di-trans,poly-cis-Undecaprenyl phosphate + Orthophosphate (R05627, EC 3.6.1.27). Catalysed by undecaprenyl-diphosphatase: ybjG (AVXHC19_46620).
- D-Alanine + (DAG)1 (Glc)2 (GlcNAc)1 (Gro)2 (*)1 (P)2 => (Ala)1 (DAG)1 (Glc)2 (GlcNAc)1 (Gro)2 (*)1 (P)2. ATP + D-Alanine + G13185 <=> AMP + Diphosphate + G13186 (R12812, EC 6.1.1.13). Catalysed by D-alanine--poly(phosphoribitol) ligase subunit 1: AVXHC19_26280; D-alanine--poly(phosphoribitol) ligase subunit 2: AVXHC19_26270.
- D-Alanine + (DAG)1 (Gal)2 (Glc)1 (Gro)2 (*)1 (P)2 => (Ala)1 (DAG)1 (Gal)2 (Glc)1 (Gro)2 (*)1 (P)2. ATP + D-Alanine + G13192 <=> AMP + Diphosphate + G13193 (R12904, EC 6.1.1.13). Catalysed by D-alanine--poly(phosphoribitol) ligase subunit 1: AVXHC19_26280; D-alanine--poly(phosphoribitol) ligase subunit 2: AVXHC19_26270.
- N-Acetyl-alpha-D-glucosaminyl-diphospho-ditrans,octacis-undecaprenol + UDP-N-acetyl-D-mannosamine => N-Acetyl-beta-D-mannosaminyl-(1->4)-N-acetyl-alpha-D-glucosaminyl-diphospho-ditrans,octacis-undecaprenol. UDP-N-acetyl-D-mannosamine + N-Acetyl-alpha-D-glucosaminyl-diphospho-ditrans,octacis-undecaprenol <=> N-Acetyl-beta-D-mannosaminyl-(1->4)-N-acetyl-alpha-D-glucosaminyl-diphospho-ditrans,octacis-undecaprenol + UDP (R06129, EC 2.4.1.187). Catalysed by N-acetylglucosaminyldiphosphoundecaprenol N-acetyl-beta-D-mannosaminyltransferase: vpsK (AVXHC19_11370).
- D-Alanine + alpha-Glycosylated WTA => (Ala)1 (Glc)1 (GlcNAc)1 (Gro)2 (ManNAc)1 (*)1 (P)2 (PP-Und)1. ATP + D-Alanine + alpha-Glycosylated WTA <=> AMP + Diphosphate + G13180 (R12863, EC 6.1.1.13). Catalysed by D-alanine--poly(phosphoribitol) ligase subunit 1: AVXHC19_26280; D-alanine--poly(phosphoribitol) ligase subunit 2: AVXHC19_26270.
- D-Alanine + beta-Glycosylated WTA => (Ala)1 (Glc)1 (GlcNAc)1 (Gro)1 (ManNAc)1 (Rib-ol)2 (*)1 (P)3 (PP-Und)1. ATP + D-Alanine + beta-Glycosylated WTA <=> AMP + Diphosphate + G13171 (R12867, EC 6.1.1.13). Catalysed by D-alanine--poly(phosphoribitol) ligase subunit 1: AVXHC19_26280; D-alanine--poly(phosphoribitol) ligase subunit 2: AVXHC19_26270.
- D-Alanine + alpha-O-GlcNAcylated WTA => (Ala)1 (GlcNAc)2 (Gro)2 (ManNAc)1 (Rib-ol)1 (*)1 (P)3 (PP-Und)1. ATP + D-Alanine + alpha-O-GlcNAcylated WTA <=> AMP + Diphosphate + G13175 (R12871, EC 6.1.1.13). Catalysed by D-alanine--poly(phosphoribitol) ligase subunit 1: AVXHC19_26280; D-alanine--poly(phosphoribitol) ligase subunit 2: AVXHC19_26270.
- D-Alanine + beta-O-GlcNAcylated WTA => (Ala)1 (GlcNAc)2 (Gro)2 (ManNAc)1 (Rib-ol)1 (*)1 (P)3 (PP-Und)1. ATP + D-Alanine + beta-O-GlcNAcylated WTA <=> AMP + Diphosphate + G13177 (R12873, EC 6.1.1.13). Catalysed by D-alanine--poly(phosphoribitol) ligase subunit 1: AVXHC19_26280; D-alanine--poly(phosphoribitol) ligase subunit 2: AVXHC19_26270.
- D-Alanine + (GlcNAc)2 (Gro)2 (ManNAc)1 (Rib-ol)1 (*)1 (P)3 (PP-Und)1 => (Ala)1 (GlcNAc)2 (Gro)2 (ManNAc)1 (Rib-ol)1 (*)1 (P)3 (PP-Und)1. ATP + D-Alanine + G13178 <=> AMP + Diphosphate + G13179 (R12875, EC 6.1.1.13). Catalysed by D-alanine--poly(phosphoribitol) ligase subunit 1: AVXHC19_26280; D-alanine--poly(phosphoribitol) ligase subunit 2: AVXHC19_26270.
